MapMan bin: Amino acid metabolism > biosynthesis > glutamate family > glutamate-derived amino acids > proline > main pathway > pyrroline-5-carboxylate reductase
Species: Oryza sativa ssp. indica
Database: MapMan bin assignment (PLAZA 5.0)
Identifier: 4.1.1.1.4.1.2
Parent bin: Amino acid metabolism > biosynthesis > glutamate family > glutamate-derived amino acids > proline > main pathway

Genes assigned to this bin (1):
- OsR498G0102693800.01
